Organism: Dioscorea dumetorum
Source: MapMan bin assignment (PLAZA 5.0)

Genes assigned to this bin (1):
- DDU473G0022

MapMan bin: RNA processing > RNA surveillance > mRNA deadenylation-dependent decay > mRNA deadenylation > poly(A)-specific ribonuclease (PARN)
Identifier: 16.4.2.1.1
Parent bin: RNA processing > RNA surveillance > mRNA deadenylation-dependent decay > mRNA deadenylation
